Organism: Avicennia marina
Source: MapMan bin assignment (PLAZA 5.0)

Quality control (134):
MSTRG.5572, MSTRG.9421, MSTRG.27865, MSTRG.27945, MSTRG.25399, MSTRG.9600, MSTRG.17410, MSTRG.11959, MSTRG.241, MSTRG.8765, MSTRG.9428, MSTRG.16350, MSTRG.13819, MSTRG.22580, MSTRG.27404, MSTRG.22794, MSTRG.26489, MSTRG.5675, MSTRG.27084, MSTRG.20254, MSTRG.27137, MSTRG.1691, MSTRG.22804, MSTRG.9455, MSTRG.9364,
MSTRG.11641, MSTRG.22065, MSTRG.15663, MSTRG.13033, MSTRG.19074, MSTRG.10430, MSTRG.11958, MSTRG.4648, MSTRG.27200, MSTRG.2365, MSTRG.20694, MSTRG.24152, MSTRG.13398, MSTRG.19756, MSTRG.8710, MSTRG.7712, MSTRG.20608, MSTRG.9380, MSTRG.15965, MSTRG.17783, MSTRG.15852, MSTRG.23458, MSTRG.28083, MSTRG.2654, MSTRG.11320,
MSTRG.14110, MSTRG.18680, MSTRG.1530, MSTRG.25576, MSTRG.8412, MSTRG.10925, MSTRG.8696, MSTRG.8480, MSTRG.9405, MSTRG.14505, MSTRG.10778, MSTRG.5294, MSTRG.8072, MSTRG.10251, MSTRG.1183, MSTRG.16632, MSTRG.12390, MSTRG.784, MSTRG.8312, MSTRG.10266, MSTRG.7484, MSTRG.299, MSTRG.8247, MSTRG.27202, MSTRG.248,
MSTRG.16404, MSTRG.22422, MSTRG.26712, MSTRG.13260, MSTRG.7723, MSTRG.8615, MSTRG.16461, MSTRG.7221, MSTRG.6269, MSTRG.18113, MSTRG.19773, MSTRG.22691, MSTRG.14069, MSTRG.7835, MSTRG.12238, MSTRG.24534, MSTRG.11423, MSTRG.12605, MSTRG.24143, MSTRG.2655, MSTRG.4199, MSTRG.26969, MSTRG.10494, MSTRG.26985, MSTRG.9244,
MSTRG.17679, MSTRG.22120, MSTRG.18029, MSTRG.24886, MSTRG.9839, MSTRG.129, MSTRG.17132, MSTRG.20304, MSTRG.5562, MSTRG.12019, MSTRG.7358, MSTRG.9030, MSTRG.23456, MSTRG.25258, MSTRG.17108, MSTRG.21009, MSTRG.12801, MSTRG.5559, MSTRG.23059, MSTRG.21850, MSTRG.11175, MSTRG.7226, MSTRG.4090, MSTRG.21672, MSTRG.4732,
MSTRG.11078, MSTRG.108, MSTRG.19786, MSTRG.12996, MSTRG.8294, MSTRG.18794, MSTRG.20064, MSTRG.20385, MSTRG.14461

Ubiquitin-proteasome system (762):
MSTRG.20952, MSTRG.8442, MSTRG.8654, MSTRG.5470, MSTRG.1856, MSTRG.22924, MSTRG.14609, MSTRG.26607, MSTRG.23996, MSTRG.18535, MSTRG.14620, MSTRG.7227, MSTRG.8371, MSTRG.24354, MSTRG.16642, MSTRG.27027, MSTRG.26662, MSTRG.13873, MSTRG.9968, MSTRG.20522, MSTRG.18389, MSTRG.16936, MSTRG.1989, MSTRG.22174, MSTRG.26081,
MSTRG.18453, MSTRG.20792, MSTRG.27632, MSTRG.21386, MSTRG.14568, MSTRG.13899, MSTRG.597, MSTRG.13416, MSTRG.24417, MSTRG.275, MSTRG.23998, MSTRG.11228, MSTRG.24048, MSTRG.19762, MSTRG.1405, MSTRG.18646, MSTRG.15935, MSTRG.8523, MSTRG.12886, MSTRG.892, MSTRG.430, MSTRG.5112, MSTRG.5731, MSTRG.13124, MSTRG.13195,
MSTRG.13254, MSTRG.4336, MSTRG.24915, MSTRG.6711, MSTRG.23900, MSTRG.14320, MSTRG.10789, MSTRG.11811, MSTRG.16336, MSTRG.5275, MSTRG.17835, MSTRG.6835, MSTRG.20338, MSTRG.9887, MSTRG.15508, MSTRG.14532, MSTRG.22423, MSTRG.2587, MSTRG.9713, MSTRG.8839, MSTRG.26825, MSTRG.10689, MSTRG.6077, MSTRG.28118, MSTRG.21511,
MSTRG.20865, MSTRG.21104, MSTRG.18797, MSTRG.8175, MSTRG.25406, MSTRG.14779, MSTRG.18212, MSTRG.7331, MSTRG.1390, MSTRG.20116, MSTRG.17144, MSTRG.13557, MSTRG.8682, MSTRG.3222, MSTRG.15807, MSTRG.15483, MSTRG.22316, MSTRG.21578, MSTRG.18372, MSTRG.4652, MSTRG.14543, MSTRG.9442, MSTRG.12714, MSTRG.10171, MSTRG.12760,
MSTRG.22188, MSTRG.24428, MSTRG.27811, MSTRG.4877, MSTRG.24869, MSTRG.15559, MSTRG.14228, MSTRG.25103, MSTRG.18855, MSTRG.991, MSTRG.17690, MSTRG.7302, MSTRG.5062, MSTRG.6153, MSTRG.11437, MSTRG.18477, MSTRG.2064, MSTRG.11424, MSTRG.11416, MSTRG.17861, MSTRG.25381, MSTRG.1787, MSTRG.7705, MSTRG.24818, MSTRG.19207,
MSTRG.5671, MSTRG.2210, MSTRG.16922, MSTRG.24560, MSTRG.3531, MSTRG.23904, MSTRG.16730, MSTRG.257, MSTRG.10651, MSTRG.13340, MSTRG.19797, MSTRG.1305, MSTRG.16256, MSTRG.9664, MSTRG.8491, MSTRG.2065, MSTRG.24479, MSTRG.18360, MSTRG.11994, MSTRG.19149, MSTRG.21263, MSTRG.18003, MSTRG.7028, MSTRG.19294, MSTRG.16828,
MSTRG.25833, MSTRG.3591, MSTRG.13571, MSTRG.23819, MSTRG.23903, MSTRG.17980, MSTRG.5716, MSTRG.3437, MSTRG.20819, MSTRG.10233, MSTRG.5246, MSTRG.11863, MSTRG.2570, MSTRG.23470, MSTRG.3181, MSTRG.52, MSTRG.28208, MSTRG.13520, MSTRG.14567, MSTRG.20110, MSTRG.7001, MSTRG.64, MSTRG.25625, MSTRG.2684, MSTRG.12389,
MSTRG.5061, MSTRG.22455, MSTRG.8531, MSTRG.26636, MSTRG.22720, MSTRG.3017, MSTRG.7165, MSTRG.10486, MSTRG.8241, MSTRG.21318, MSTRG.23433, MSTRG.17753, MSTRG.3753, MSTRG.213, MSTRG.4653, MSTRG.955, MSTRG.6673, MSTRG.1297, MSTRG.13379, MSTRG.4140, MSTRG.2766, MSTRG.2519, MSTRG.10832, MSTRG.11268, MSTRG.28010,
MSTRG.4874, MSTRG.11395, MSTRG.20587, MSTRG.16544, MSTRG.1797, MSTRG.12907, MSTRG.13084, MSTRG.4999, MSTRG.9274, MSTRG.4623, MSTRG.24920, MSTRG.7990, MSTRG.1473, MSTRG.13078, MSTRG.23075, MSTRG.17090, MSTRG.5893, MSTRG.5231, MSTRG.16993, MSTRG.13439, MSTRG.19676, MSTRG.27268, MSTRG.7894, MSTRG.8823, MSTRG.7502,
MSTRG.26184, MSTRG.1619, MSTRG.20433, MSTRG.13999, MSTRG.8131, MSTRG.22387, MSTRG.17949, MSTRG.3972, MSTRG.1480, MSTRG.4003, MSTRG.14886, MSTRG.17676, MSTRG.20839, MSTRG.16172, MSTRG.2741, MSTRG.7014, MSTRG.27480, MSTRG.16394, MSTRG.25595, MSTRG.7436, MSTRG.13852, MSTRG.19072, MSTRG.28009, MSTRG.15484, MSTRG.6282,
MSTRG.13893, MSTRG.23610, MSTRG.20805, MSTRG.2350, MSTRG.1792, MSTRG.10467, MSTRG.25817, MSTRG.13115, MSTRG.23515, MSTRG.4212, MSTRG.26517, MSTRG.13237, MSTRG.1821, MSTRG.20038, MSTRG.25343, MSTRG.24437, MSTRG.2246, MSTRG.2629, MSTRG.27731, MSTRG.2855, MSTRG.12959, MSTRG.5094, MSTRG.2137, MSTRG.6919, MSTRG.26614,
MSTRG.10722, MSTRG.18217, MSTRG.1425, MSTRG.7063, MSTRG.20404, MSTRG.15827, MSTRG.14518, MSTRG.1623, MSTRG.21773, MSTRG.5880, MSTRG.1069, MSTRG.4822, MSTRG.3995, MSTRG.12325, MSTRG.10098, MSTRG.6786, MSTRG.11108, MSTRG.2325, MSTRG.23374, MSTRG.7318, MSTRG.22132, MSTRG.736, MSTRG.8146, MSTRG.26711, MSTRG.24801,
MSTRG.23402, MSTRG.13189, MSTRG.2182, MSTRG.18768, MSTRG.13862, MSTRG.20906, MSTRG.5840, MSTRG.10913, MSTRG.23631, MSTRG.2730, MSTRG.18854, MSTRG.24947, MSTRG.10561, MSTRG.7097, MSTRG.25202, MSTRG.3466, MSTRG.2481, MSTRG.5736, MSTRG.19153, MSTRG.10147, MSTRG.10258, MSTRG.22805, MSTRG.9547, MSTRG.2675, MSTRG.3893,
MSTRG.23087, MSTRG.15706, MSTRG.13256, MSTRG.6487, MSTRG.18818, MSTRG.3928, MSTRG.20166, MSTRG.12614, MSTRG.12454, MSTRG.20171, MSTRG.20682, MSTRG.22396, MSTRG.17895, MSTRG.14131, MSTRG.17528, MSTRG.21422, MSTRG.16082, MSTRG.11414, MSTRG.13682, MSTRG.10393, MSTRG.18422, MSTRG.4801, MSTRG.24679, MSTRG.17347, MSTRG.22194,
MSTRG.18953, MSTRG.14419, MSTRG.15148, MSTRG.23931, MSTRG.14363, MSTRG.20844, MSTRG.15130, MSTRG.22305, MSTRG.8752, MSTRG.7180, MSTRG.6838, MSTRG.26645, MSTRG.1082, MSTRG.25146, MSTRG.14533, MSTRG.12438, MSTRG.17666, MSTRG.24981, MSTRG.25777, MSTRG.6579, MSTRG.22514, MSTRG.19917, MSTRG.3395, MSTRG.2821, MSTRG.20693,
MSTRG.5359, MSTRG.376, MSTRG.16790, MSTRG.20885, MSTRG.18239, MSTRG.23355, MSTRG.23851, MSTRG.14689, MSTRG.22030, MSTRG.13688, MSTRG.20636, MSTRG.2859, MSTRG.4825, MSTRG.24108, MSTRG.21355, MSTRG.2723, MSTRG.13317, MSTRG.15088, MSTRG.2733, MSTRG.16390, MSTRG.16585, MSTRG.10223, MSTRG.22093, MSTRG.304, MSTRG.18984,
MSTRG.26807, MSTRG.17536, MSTRG.25076, MSTRG.5059, MSTRG.12173, MSTRG.9820, MSTRG.3345, MSTRG.27884, MSTRG.3110, MSTRG.16466, MSTRG.4045, MSTRG.27049, MSTRG.16671, MSTRG.14697, MSTRG.14776, MSTRG.16687, MSTRG.4587, MSTRG.2932, MSTRG.6802, MSTRG.18645, MSTRG.19772, MSTRG.26542, MSTRG.16788, MSTRG.3613, MSTRG.17261,
MSTRG.16279, MSTRG.17195, MSTRG.27643, MSTRG.19544, MSTRG.28244, MSTRG.27629, MSTRG.1000, MSTRG.12138, MSTRG.20213, MSTRG.9388, MSTRG.5055, MSTRG.4535, MSTRG.14317, MSTRG.13868, MSTRG.25672, MSTRG.4359, MSTRG.20001, MSTRG.4391, MSTRG.15585, MSTRG.19680, MSTRG.19987, MSTRG.21581, MSTRG.28187, MSTRG.5408, MSTRG.1610,
MSTRG.19765, MSTRG.97, MSTRG.3909, MSTRG.4413, MSTRG.1246, MSTRG.16494, MSTRG.13943, MSTRG.27128, MSTRG.25369, MSTRG.4695, MSTRG.17886, MSTRG.14104, MSTRG.26506, MSTRG.17130, MSTRG.9900, MSTRG.13040, MSTRG.22409, MSTRG.12645, MSTRG.700, MSTRG.3347, MSTRG.15075, MSTRG.2012, MSTRG.7961, MSTRG.8906, MSTRG.19724,
MSTRG.11305, MSTRG.1646, MSTRG.19763, MSTRG.7810, MSTRG.26866, MSTRG.17366, MSTRG.5447, MSTRG.20529, MSTRG.830, MSTRG.12119, MSTRG.28240, MSTRG.17637, MSTRG.21602, MSTRG.13941, MSTRG.4832, MSTRG.21682, MSTRG.1168, MSTRG.25873, MSTRG.23689, MSTRG.7796, MSTRG.10045, MSTRG.518, MSTRG.23733, MSTRG.5554, MSTRG.3308,
MSTRG.27481, MSTRG.21151, MSTRG.22289, MSTRG.14888, MSTRG.10848, MSTRG.27977, MSTRG.3319, MSTRG.27193, MSTRG.10084, MSTRG.16072, MSTRG.17110, MSTRG.7707, MSTRG.5513, MSTRG.19268, MSTRG.7964, MSTRG.17837, MSTRG.15977, MSTRG.21099, MSTRG.18709, MSTRG.5732, MSTRG.9019, MSTRG.26696, MSTRG.19332, MSTRG.2126, MSTRG.21332,
MSTRG.5929, MSTRG.5579, MSTRG.6284, MSTRG.3769, MSTRG.22547, MSTRG.25137, MSTRG.2518, MSTRG.5851, MSTRG.20878, MSTRG.23956, MSTRG.17063, MSTRG.3960, MSTRG.10389, MSTRG.16335, MSTRG.15888, MSTRG.15371, MSTRG.23296, MSTRG.21604, MSTRG.17808, MSTRG.19947, MSTRG.15540, MSTRG.15505, MSTRG.2192, MSTRG.24620, MSTRG.27684,
MSTRG.21007, MSTRG.6492, MSTRG.410, MSTRG.16325, MSTRG.21029, MSTRG.17778, MSTRG.16728, MSTRG.10907, MSTRG.27346, MSTRG.27066, MSTRG.2870, MSTRG.15242, MSTRG.10029, MSTRG.1828, MSTRG.7950, MSTRG.12869, MSTRG.17273, MSTRG.7583, MSTRG.22836, MSTRG.20955, MSTRG.8262, MSTRG.15122, MSTRG.16912, MSTRG.18685, MSTRG.23814,
MSTRG.16620, MSTRG.13577, MSTRG.22603, MSTRG.13182, MSTRG.21491, MSTRG.2454, MSTRG.1806, MSTRG.4848, MSTRG.1062, MSTRG.6429, MSTRG.17241, MSTRG.10883, MSTRG.21441, MSTRG.19968, MSTRG.3193, MSTRG.6245, MSTRG.15377, MSTRG.10906, MSTRG.1334, MSTRG.24308, MSTRG.12646, MSTRG.10007, MSTRG.9545, MSTRG.18183, MSTRG.24239,
MSTRG.4501, MSTRG.17194, MSTRG.105, MSTRG.21801, MSTRG.11269, MSTRG.15009, MSTRG.18107, MSTRG.24422, MSTRG.22248, MSTRG.15901, MSTRG.1265, MSTRG.5753, MSTRG.13963, MSTRG.11195, MSTRG.5920, MSTRG.23683, MSTRG.7800, MSTRG.11967, MSTRG.17309, MSTRG.23177, MSTRG.15460, MSTRG.24343, MSTRG.7578, MSTRG.3031, MSTRG.24294,
MSTRG.27519, MSTRG.17551, MSTRG.7029, MSTRG.13066, MSTRG.26643, MSTRG.14892, MSTRG.2431, MSTRG.10244, MSTRG.20642, MSTRG.23606, MSTRG.20988, MSTRG.26280, MSTRG.10174, MSTRG.7163, MSTRG.23245, MSTRG.18656, MSTRG.18817, MSTRG.17653, MSTRG.12935, MSTRG.3612, MSTRG.13316, MSTRG.8137, MSTRG.21170, MSTRG.9541, MSTRG.20615,
MSTRG.5450, MSTRG.24067, MSTRG.16731, MSTRG.6180, MSTRG.22088, MSTRG.23889, MSTRG.2390, MSTRG.17860, MSTRG.10148, MSTRG.539, MSTRG.12468, MSTRG.23185, MSTRG.1441, MSTRG.24509, MSTRG.8088, MSTRG.21787, MSTRG.11744, MSTRG.13423, MSTRG.1555, MSTRG.24628, MSTRG.21281, MSTRG.12788, MSTRG.14881, MSTRG.13451, MSTRG.16604,
MSTRG.455, MSTRG.15918, MSTRG.21886, MSTRG.22045, MSTRG.20286, MSTRG.5479, MSTRG.224, MSTRG.17318, MSTRG.551, MSTRG.9754, MSTRG.13619, MSTRG.21573, MSTRG.8232, MSTRG.23295, MSTRG.25141, MSTRG.17434, MSTRG.2341, MSTRG.3318, MSTRG.21128, MSTRG.20801, MSTRG.3305, MSTRG.9242, MSTRG.10307, MSTRG.28097, MSTRG.26473,
MSTRG.14509, MSTRG.4126, MSTRG.23727, MSTRG.18630, MSTRG.14943, MSTRG.11508, MSTRG.3398, MSTRG.7290, MSTRG.17123, MSTRG.9679, MSTRG.17281, MSTRG.8986, MSTRG.22287, MSTRG.3434, MSTRG.2683, MSTRG.13264, MSTRG.10507, MSTRG.24583, MSTRG.12914, MSTRG.19297, MSTRG.19357, MSTRG.16608, MSTRG.12334, MSTRG.5534, MSTRG.23677,
MSTRG.3022, MSTRG.15360, MSTRG.13948, MSTRG.2791, MSTRG.21996, MSTRG.27361, MSTRG.12806, MSTRG.19303, MSTRG.785, MSTRG.17431, MSTRG.7584, MSTRG.19340, MSTRG.15715, MSTRG.28022, MSTRG.3059, MSTRG.4227, MSTRG.11515, MSTRG.20664, MSTRG.12205, MSTRG.12780, MSTRG.18679, MSTRG.15695, MSTRG.16109, MSTRG.11801, MSTRG.12264,
MSTRG.13954, MSTRG.23039, MSTRG.24969, MSTRG.12427, MSTRG.14137, MSTRG.16853, MSTRG.20165, MSTRG.19965, MSTRG.28224, MSTRG.21259, MSTRG.27732, MSTRG.27683

Autophagy (54):
MSTRG.14438, MSTRG.21616, MSTRG.27303, MSTRG.15991, MSTRG.17485, MSTRG.16147, MSTRG.26950, MSTRG.15168, MSTRG.19060, MSTRG.13658, MSTRG.14955, MSTRG.24696, MSTRG.4350, MSTRG.12981, MSTRG.2089, MSTRG.19664, MSTRG.15402, MSTRG.12955, MSTRG.8390, MSTRG.21589, MSTRG.17430, MSTRG.14316, MSTRG.9691, MSTRG.15141, MSTRG.24610,
MSTRG.18204, MSTRG.12015, MSTRG.11494, MSTRG.4338, MSTRG.14225, MSTRG.1944, MSTRG.26388, MSTRG.24697, MSTRG.15638, MSTRG.23493, MSTRG.8834, MSTRG.27208, MSTRG.17337, MSTRG.14413, MSTRG.2682, MSTRG.18175, MSTRG.16749, MSTRG.24955, MSTRG.10246, MSTRG.18316, MSTRG.154, MSTRG.6928, MSTRG.947, MSTRG.6160, MSTRG.21894,
MSTRG.6617, MSTRG.7206, MSTRG.18505, MSTRG.18065

Proteolysis (319):
MSTRG.23488, MSTRG.12663, MSTRG.15498, MSTRG.16316, MSTRG.8653, MSTRG.20229, MSTRG.9232, MSTRG.28143, MSTRG.24556, MSTRG.6511, MSTRG.4846, MSTRG.24720, MSTRG.4806, MSTRG.14045, MSTRG.16724, MSTRG.18541, MSTRG.11123, MSTRG.24492, MSTRG.23183, MSTRG.6104, MSTRG.18096, MSTRG.11974, MSTRG.17551, MSTRG.26540, MSTRG.20226,
MSTRG.7103, MSTRG.11561, MSTRG.11656, MSTRG.22542, MSTRG.22246, MSTRG.6627, MSTRG.9572, MSTRG.2626, MSTRG.22610, MSTRG.8799, MSTRG.20470, MSTRG.4668, MSTRG.26665, MSTRG.9592, MSTRG.11530, MSTRG.19316, MSTRG.633, MSTRG.9368, MSTRG.6432, MSTRG.11531, MSTRG.25974, MSTRG.6150, MSTRG.5983, MSTRG.6036, MSTRG.6517,
MSTRG.24019, MSTRG.14933, MSTRG.11172, MSTRG.1237, MSTRG.2891, MSTRG.16523, MSTRG.22006, MSTRG.2457, MSTRG.13133, MSTRG.12105, MSTRG.20225, MSTRG.28054, MSTRG.8150, MSTRG.19539, MSTRG.14635, MSTRG.20234, MSTRG.27760, MSTRG.22319, MSTRG.2264, MSTRG.13363, MSTRG.3298, MSTRG.11322, MSTRG.1664, MSTRG.23943, MSTRG.13041,
MSTRG.1626, MSTRG.14059, MSTRG.10361, MSTRG.22213, MSTRG.21692, MSTRG.19796, MSTRG.22839, MSTRG.1290, MSTRG.16001, MSTRG.7194, MSTRG.22215, MSTRG.23285, MSTRG.25079, MSTRG.5417, MSTRG.3518, MSTRG.27460, MSTRG.8475, MSTRG.22061, MSTRG.6168, MSTRG.3487, MSTRG.6516, MSTRG.19076, MSTRG.24538, MSTRG.6512, MSTRG.4554,
MSTRG.10700, MSTRG.8160, MSTRG.1569, MSTRG.1438, MSTRG.23322, MSTRG.27463, MSTRG.22942, MSTRG.17747, MSTRG.4505, MSTRG.3700, MSTRG.11520, MSTRG.12802, MSTRG.18224, MSTRG.11716, MSTRG.25513, MSTRG.26966, MSTRG.28227, MSTRG.17173, MSTRG.16534, MSTRG.25820, MSTRG.9315, MSTRG.13826, MSTRG.12338, MSTRG.20336, MSTRG.16869,
MSTRG.5648, MSTRG.12594, MSTRG.22856, MSTRG.7498, MSTRG.1299, MSTRG.20274, MSTRG.24577, MSTRG.20937, MSTRG.7100, MSTRG.27985, MSTRG.15905, MSTRG.21093, MSTRG.26895, MSTRG.12096, MSTRG.7450, MSTRG.4594, MSTRG.2550, MSTRG.1039, MSTRG.20419, MSTRG.16070, MSTRG.21213, MSTRG.23486, MSTRG.23609, MSTRG.16984, MSTRG.1676,
MSTRG.26259, MSTRG.11534, MSTRG.1167, MSTRG.5654, MSTRG.19284, MSTRG.18712, MSTRG.16429, MSTRG.22214, MSTRG.23106, MSTRG.1963, MSTRG.5789, MSTRG.17746, MSTRG.26921, MSTRG.5043, MSTRG.27490, MSTRG.14852, MSTRG.28016, MSTRG.24093, MSTRG.12349, MSTRG.19779, MSTRG.6024, MSTRG.15319, MSTRG.5996, MSTRG.24306, MSTRG.28005,
MSTRG.7681, MSTRG.75, MSTRG.1072, MSTRG.13921, MSTRG.27398, MSTRG.2838, MSTRG.20228, MSTRG.5657, MSTRG.20907, MSTRG.4593, MSTRG.3001, MSTRG.19586, MSTRG.11532, MSTRG.1858, MSTRG.18882, MSTRG.9179, MSTRG.16080, MSTRG.25379, MSTRG.9087, MSTRG.14573, MSTRG.26567, MSTRG.956, MSTRG.8046, MSTRG.5158, MSTRG.26273,
MSTRG.22216, MSTRG.7159, MSTRG.1927, MSTRG.12751, MSTRG.15553, MSTRG.14029, MSTRG.15868, MSTRG.25332, MSTRG.10942, MSTRG.25296, MSTRG.19287, MSTRG.19075, MSTRG.27147, MSTRG.24345, MSTRG.20003, MSTRG.17085, MSTRG.20735, MSTRG.28050, MSTRG.17748, MSTRG.21077, MSTRG.10952, MSTRG.21652, MSTRG.3488, MSTRG.16077, MSTRG.18101,
MSTRG.18785, MSTRG.7567, MSTRG.20510, MSTRG.8206, MSTRG.16979, MSTRG.22523, MSTRG.25080, MSTRG.26569, MSTRG.20230, MSTRG.23623, MSTRG.25520, MSTRG.361, MSTRG.26401, MSTRG.16798, MSTRG.1890, MSTRG.5108, MSTRG.1429, MSTRG.22109, MSTRG.15078, MSTRG.28266, MSTRG.19378, MSTRG.6737, MSTRG.1931, MSTRG.9409, MSTRG.8497,
MSTRG.22854, MSTRG.27942, MSTRG.25373, MSTRG.24303, MSTRG.16833, MSTRG.27107, MSTRG.9269, MSTRG.10506, MSTRG.23477, MSTRG.27917, MSTRG.12147, MSTRG.626, MSTRG.23000, MSTRG.6340, MSTRG.7179, MSTRG.20231, MSTRG.8144, MSTRG.8755, MSTRG.3843, MSTRG.7861, MSTRG.25938, MSTRG.9246, MSTRG.16897, MSTRG.17224, MSTRG.18694,
MSTRG.27185, MSTRG.8787, MSTRG.820, MSTRG.11208, MSTRG.24272, MSTRG.20233, MSTRG.20429, MSTRG.15252, MSTRG.17438, MSTRG.10954, MSTRG.21732, MSTRG.18710, MSTRG.532, MSTRG.3998, MSTRG.22786, MSTRG.17952, MSTRG.19079, MSTRG.21422, MSTRG.17151, MSTRG.8524, MSTRG.11794, MSTRG.5945, MSTRG.19650, MSTRG.10509, MSTRG.17751,
MSTRG.4638, MSTRG.25151, MSTRG.20105, MSTRG.1738, MSTRG.20232, MSTRG.11010, MSTRG.1323, MSTRG.17825, MSTRG.21080, MSTRG.15513, MSTRG.24600, MSTRG.3268, MSTRG.17744, MSTRG.2258, MSTRG.7868, MSTRG.24513, MSTRG.20227, MSTRG.1430, MSTRG.2776

Repair (3):
MSTRG.11512, MSTRG.9699, MSTRG.4342

MapMan bin: Protein homeostasis
Identifier: 19
Child terms with annotated genes: Protein homeostasis > protein quality control (134); Protein homeostasis > ubiquitin-proteasome system (762); Protein homeostasis > autophagy (54); Protein homeostasis > proteolysis (319); Protein homeostasis > protein repair (3)
